S-adenosylmethioninamine biosynthesis in Clostridium homopropionicum DSM 5847

Class: Amine and polyamine biosynthesis. Proteins placed by automatic annotation (unreviewed entries).

Sub-pathway: S-adenosylmethioninamine from S-adenosyl-L-methionine
Step 1 of 1: adenosylmethionine decarboxylase (EC 4.1.1.50). Genes: speD (CLHOM_07860, A0A0L6ZCD7)
  S-adenosyl-L-methionine + H(+) = S-adenosyl 3-(methylsulfanyl)propylamine + CO2 [RHEA:15981]
